A KEGG organism pathway
Organism: Streptomyces bungoensis E-12
The steps and any description are KEGG's general ones. This genome's genes are matched to them by orthology.
Only part of this genome's gene assignments is listed here.

[Reactions]
(2S,4S)-4-Hydroxy-2,3,4,5-tetrahydrodipicolinate => 2,3,4,5-Tetrahydrodipicolinate. 2,3,4,5-Tetrahydrodipicolinate + NAD+ + H2O <=> (2S,4S)-4-Hydroxy-2,3,4,5-tetrahydrodipicolinate + NADH + H+ (R04198, EC 1.17.1.8). Catalysed by 4-hydroxy-tetrahydrodipicolinate reductase: dapB (ACETH9_53320).
(2S,4S)-4-Hydroxy-2,3,4,5-tetrahydrodipicolinate => 2,3,4,5-Tetrahydrodipicolinate. 2,3,4,5-Tetrahydrodipicolinate + NADP+ + H2O <=> (2S,4S)-4-Hydroxy-2,3,4,5-tetrahydrodipicolinate + NADPH + H+ (R04199, EC 1.17.1.8). Catalysed by 4-hydroxy-tetrahydrodipicolinate reductase: dapB.
LL-2,6-Diaminoheptanedioate <=> meso-2,6-Diaminoheptanedioate (R02735, EC 5.1.1.7). Catalysed by diaminopimelate epimerase: dapF (ACETH9_53790).
2,3,4,5-Tetrahydrodipicolinate => N-Succinyl-2-L-amino-6-oxoheptanedioate. Succinyl-CoA + 2,3,4,5-Tetrahydrodipicolinate + H2O <=> CoA + N-Succinyl-2-L-amino-6-oxoheptanedioate (R04365, EC 2.3.1.117). Catalysed by 2,3,4,5-tetrahydropyridine-2,6-dicarboxylate N-succinyltransferase: dapD (ACETH9_17160).

The pathway described above: Lysine biosynthesis - Streptomyces bungoensis E-12
KEGG pathway sbun00300
Class: Metabolism > Amino acid metabolism
